Pathway: Butanoate metabolism - Anaeromyxobacter paludicola
KEGG pathway apau00650
Organism: Anaeromyxobacter paludicola (Prokaryotes > Bacteria > Myxococcota > Anaeromyxobacter)
Genes are placed on KEGG's reference pathway by orthology. The organism may not use every step.
Class: Metabolism > Carbohydrate metabolism

Ketone body biosynthesis, acetyl-CoA => acetoacetate/3-hydroxybutyrate/acetone (module M00088, partly present):
(1) Acetyl-CoA <=> Acetoacetyl-CoA. 2 Acetyl-CoA <=> CoA + Acetoacetyl-CoA (R00238, EC 2.3.1.9). Catalysed by acetyl-CoA C-acetyltransferase: AMPC_03680.
(2) Acetoacetyl-CoA + Acetyl-CoA => (S)-3-Hydroxy-3-methylglutaryl-CoA. Reaction R01978. No gene is listed for this step.
(3) (S)-3-Hydroxy-3-methylglutaryl-CoA => Acetoacetate + Acetyl-CoA. (S)-3-Hydroxy-3-methylglutaryl-CoA <=> Acetyl-CoA + Acetoacetate (R01360, EC 4.1.3.4). Catalysed by hydroxymethylglutaryl-CoA lyase: mvaB (AMPC_06910).
(4) Acetoacetate <=> (R)-3-Hydroxybutanoate. (R)-3-Hydroxybutanoate + NAD+ <=> Acetoacetate + NADH + H+ (R01361, EC 1.1.1.30). Catalysed by 3-hydroxybutyrate dehydrogenase: AMPC_10170.
(5) From the product of step 3: Acetoacetate => Acetone. Reaction R01366. No gene is listed for this step.

Further reactions:
  Succinate semialdehyde => Succinate. Succinate semialdehyde + NAD+ + H2O <=> Succinate + NADH + H+ (R00713, EC 1.2.1.16). Catalysed by succinate-semialdehyde dehydrogenase / glutarate-semialdehyde dehydrogenase: AMPC_37960.
  Succinate semialdehyde => Succinate. Succinate semialdehyde + NADP+ + H2O <=> Succinate + NADPH + H+ (R00714, EC 1.2.1.16, 1.2.1.79). Catalysed by succinate-semialdehyde dehydrogenase / glutarate-semialdehyde dehydrogenase: AMPC_37960.
  Acetoacetate <=> Acetoacetyl-CoA. Succinyl-CoA + Acetoacetate <=> Succinate + Acetoacetyl-CoA (R00410, EC 2.8.3.5). Catalysed by 3-oxoacid CoA-transferase subunit A: scoA (AMPC_03690); 3-oxoacid CoA-transferase subunit B: pcaJ (AMPC_03700).
  Propan-2-ol <=> Acetone. Propan-2-ol + NAD+ <=> Acetone + NADH + H+ (R10703, EC 1.1.1.-). Catalysed by alcohol dehydrogenase: AMPC_35140.
  Succinate <=> Fumarate. Quinone + Succinate <=> Hydroquinone + Fumarate (R02164, EC 1.3.5.1). Catalysed by succinate dehydrogenase flavoprotein subunit: sdhA (AMPC_12970); succinate dehydrogenase iron-sulfur subunit: AMPC_12980.
  (R)-Malate <=> Pyruvate. (R)-Malate + NAD+ <=> Pyruvate + CO2 + NADH + H+ (R00215, EC 1.1.1.83). Catalysed by tartrate dehydrogenase/decarboxylase / D-malate dehydrogenase: AMPC_31140.
  Pyruvate => (S)-2-Acetolactate. (S)-2-Acetolactate + CO2 <=> 2 Pyruvate (R00226, EC 2.2.1.6). Catalysed by acetolactate synthase I/II/III large subunit: AMPC_02800, AMPC_02860, ilvB_1 (AMPC_05580); acetolactate synthase I/III small subunit: ilvH (AMPC_05590).
  Pyruvate => Acetyl-CoA. 2 Reduced ferredoxin + Acetyl-CoA + CO2 + 2 H+ <=> 2 Oxidized ferredoxin + Pyruvate + CoA (R01196, EC 1.2.7.1, 1.2.7.11). Catalysed by 2-oxoglutarate/2-oxoacid ferredoxin oxidoreductase subunit alpha: AMPC_05770, korA (AMPC_05790), AMPC_38040; 2-oxoglutarate/2-oxoacid ferredoxin oxidoreductase subunit beta: AMPC_05760, korB (AMPC_05800), AMPC_38050; pyruvate-ferredoxin/flavodoxin oxidoreductase: nifJ (AMPC_26330).
  Butanal => Butanoyl-CoA. Butanal + CoA + NAD+ <=> Butanoyl-CoA + NADH + H+ (R01172, EC 1.2.1.10). Catalysed by acetaldehyde dehydrogenase: mhpF (AMPC_02830).
  Butanoyl-CoA <=> Butanoylphosphate. Butanoyl-CoA + Orthophosphate <=> CoA + Butanoylphosphate (R01174, EC 2.3.1.19). Catalysed by phosphate butyryltransferase: ptb (AMPC_29590).
  Butanoyl-CoA => Crotonoyl-CoA. Butanoyl-CoA + FAD <=> FADH2 + Crotonoyl-CoA (R01175, EC 1.3.8.1). Catalysed by butyryl-CoA dehydrogenase: mmgC (AMPC_07350), bcd2 (AMPC_32220).
  Butanoic acid <=> Butanoylphosphate. ATP + Butanoic acid <=> ADP + Butanoylphosphate (R01688, EC 2.7.2.7). Catalysed by butyrate kinase: buk (AMPC_29600).
  Crotonoyl-CoA <=> (S)-3-Hydroxybutanoyl-CoA. (S)-3-Hydroxybutanoyl-CoA <=> Crotonoyl-CoA + H2O (R03026, EC 4.2.1.150, 4.2.1.17). Catalysed by short-chain-enoyl-CoA hydratase: AMPC_07370, crt (AMPC_34400); 3-hydroxyacyl-CoA dehydrogenase / enoyl-CoA hydratase / 3-hydroxybutyryl-CoA epimerase: fadJ (AMPC_32660).
  (S)-3-Hydroxybutanoyl-CoA <=> Acetoacetyl-CoA. (S)-3-Hydroxybutanoyl-CoA + NAD+ <=> Acetoacetyl-CoA + NADH + H+ (R01975, EC 1.1.1.35). Catalysed by 3-hydroxyacyl-CoA dehydrogenase / enoyl-CoA hydratase / 3-hydroxybutyryl-CoA epimerase: fadJ; 3-hydroxyacyl-CoA dehydrogenase: AMPC_32230.
  (S)-3-Hydroxybutanoyl-CoA <=> Acetoacetyl-CoA. (S)-3-Hydroxybutanoyl-CoA + NADP+ <=> Acetoacetyl-CoA + NADPH + H+ (R01976, EC 1.1.1.157). Catalysed by 3-hydroxybutyryl-CoA dehydrogenase: AMPC_07380, AMPC_39250.
  (S)-3-Hydroxybutanoyl-CoA <=> (R)-3-Hydroxybutanoyl-CoA (R03276, EC 5.1.2.3). Catalysed by 3-hydroxyacyl-CoA dehydrogenase / enoyl-CoA hydratase / 3-hydroxybutyryl-CoA epimerase: fadJ.
  Succinyl-CoA <=> Succinate. Succinyl-CoA + Acetate <=> Acetyl-CoA + Succinate (R10343, EC 2.8.3.18). Catalysed by succinyl-CoA:acetate CoA-transferase: AMPC_11760.
